One subsystem of EMBL GEMs Chlorobium luteolum DSM 273, a genome-scale metabolic model of Chlorobium luteolum DSM 273: 10 reactions and 7 genes.
The model file names no subsystems; reactions are grouped by the subsystem or pathway that their identifiers have in BiGG, VMH, KEGG or MetaCyc, so a group may be only a fragment of its pathway.

1. Acetyl-CoA carboxylase, EC 6.4.1.2
   Acetyl-CoA + ATP + Bicarbonate -> ADP + H+ + Malonyl-CoA + Phosphate  (cytosol)
   Genes: WP_011358162.1 and WP_011358164.1

2. Malonyl-CoA-ACP transacylase, EC 2.3.1.86
   Acyl carrier protein + Malonyl-CoA <-> CoA + Malonyl-[acyl-carrier protein]  (cytosol)
   Genes: WP_011356898.1 or (WP_011356896.1 and WP_011356898.1)

3. Beta-ketoacyl-ACP synthase, EC 2.3.1.86
   Acetyl-ACP + H+ + Malonyl-[acyl-carrier protein] -> Acyl carrier protein + Acetoacetyl-ACP + CO2  (cytosol)
   Genes: WP_011356895.1 or WP_011356899.1

4. Acetyl-CoA ACP transacylase, EC 2.3.1.86
   Acyl carrier protein + Acetyl-CoA <-> Acetyl-ACP + CoA  (cytosol)
   Genes: WP_011356895.1 or WP_011356899.1

5. Beta-ketoacyl-ACP synthase (2), EC 2.3.1.180
   Acetyl-CoA + H+ + Malonyl-[acyl-carrier protein] -> Acetoacetyl-ACP + CO2 + CoA  (cytosol)
   Genes: WP_011356895.1 or WP_011356899.1

6. 3-hydroxy-myristoyl-ACP synthesis
   Dodecanoyl-ACP (n-C12:0ACP) + 2 H+ + Malonyl-[acyl-carrier protein] + NADPH -> (R)-3-Hydroxytetradecanoyl-[acyl-carrier protein] + Acyl carrier protein + CO2 + NADP+  (cytosol)
   Genes: WP_011356895.1 and WP_011358738.1

7. Malonyl-ACP decarboxylase, EC 4.1.1.87
   H+ + Malonyl-[acyl-carrier protein] -> Acetyl-ACP + CO2  (cytosol)
   Genes: WP_011356895.1 or WP_011356899.1

8. Acyl-CoA dehydrogenase (butanoyl-CoA), EC 1.3.99.3
   Butanoyl-CoA + FAD <-> Crotonoyl-CoA + FADH2  (cytosol)

9. Acyl-CoA dehydrogenase (tetradecanoyl-CoA), EC 1.3.99.3
   FAD + Tetradecanoyl-CoA (n-C14:0CoA) <-> FADH2 + Trans-Tetradec-2-enoyl-CoA  (cytosol)

10. 3-cis-2-trans-enoyl-CoA isomerase, EC 5.3.3.8
   Tetradecenoyl-CoA (n-C14:1CoA) <-> Trans-Tetradec-2-enoyl-CoA  (cytosol)

Subsystem: Membrane Lipid Metabolism